Glycerophospholipid metabolism in Fusobacterium gonidiaformans 3-1-5R

Class: Membrane lipid metabolism. Proteins placed by automatic annotation (unreviewed entries).

Member: glycerol-3-phosphate dehydrogenase [NAD(P)(+)] (EC 1.1.1.94); glycerol-3-phosphate dehydrogenase (NAD(+)) (EC 1.1.1.8). Genes: gpsA (FSBG_00637, E5BDL4)
  sn-glycerol 3-phosphate + NAD(+) = dihydroxyacetone phosphate + NADH + H(+) [RHEA:11092]
  sn-glycerol 3-phosphate + NADP(+) = dihydroxyacetone phosphate + NADPH + H(+) [RHEA:11096]
